A KEGG organism pathway
Organism: Hymenobacter yonginensis (Prokaryotes > Bacteria > Bacteroidota > Hymenobacter)
Genes are placed on KEGG's reference pathway by orthology. The organism may not use every step.

[Reactions]
- 2-Oxo-3-hydroxy-4-phosphobutanoate <=> O-Phospho-4-hydroxy-L-threonine. O-Phospho-4-hydroxy-L-threonine + 2-Oxoglutarate <=> 2-Oxo-3-hydroxy-4-phosphobutanoate + L-Glutamate (R05085, EC 2.6.1.52). Catalysed by phosphoserine aminotransferase: O9Z63_04655.
- 3-Amino-2-oxopropyl phosphate => Pyridoxine phosphate. 3-Amino-2-oxopropyl phosphate + 1-Deoxy-D-xylulose 5-phosphate <=> Pyridoxine phosphate + Orthophosphate + 2 H2O (R05838, EC 2.6.99.2). Catalysed by pyridoxine 5-phosphate synthase: O9Z63_19430.
- Pyridoxine phosphate => Pyridoxal phosphate. Pyridoxine phosphate + Oxygen <=> Hydrogen peroxide + Pyridoxal phosphate (R00278, EC 1.4.3.5). Catalysed by pyridoxamine 5'-phosphate oxidase: pdxH (O9Z63_07580).
- O-Phospho-4-hydroxy-L-threonine => 4-Hydroxy-L-threonine. O-Phospho-4-hydroxy-L-threonine + H2O <=> 4-Hydroxy-L-threonine + Orthophosphate (R05086, EC 4.2.3.1). Catalysed by threonine synthase: O9Z63_01075, thrC (O9Z63_16775).
- Pyridoxine <=> Pyridoxal. Pyridoxine + NADP+ <=> Pyridoxal + NADPH + H+ (R01708, EC 1.1.1.65). Catalysed by pyridoxine 4-dehydrogenase: O9Z63_06585.
- Pyridoxine <=> Pyridoxal. Pyridoxine + Oxygen <=> Pyridoxal + Hydrogen peroxide (R01711, EC 1.4.3.5). Catalysed by pyridoxamine 5'-phosphate oxidase: pdxH.
- Pyridoxamine phosphate => Pyridoxal phosphate. Pyridoxamine phosphate + H2O + Oxygen <=> Pyridoxal phosphate + Ammonia + Hydrogen peroxide (R00277, EC 1.4.3.5). Catalysed by pyridoxamine 5'-phosphate oxidase: pdxH.
- Pyridoxamine <=> Pyridoxal. Pyridoxamine + H2O + Oxygen <=> Pyridoxal + Ammonia + Hydrogen peroxide (R01710, EC 1.4.3.5). Catalysed by pyridoxamine 5'-phosphate oxidase: pdxH.

Name of this pathway: Vitamin B6 metabolism - Hymenobacter yonginensis
KEGG pathway hyk00750
Class: Metabolism > Metabolism of cofactors and vitamins
